# Cytoskeleton organisation > microfilament network > actin polymerisation > Arp2/3 actin polymerization initiation complex > component ArpC4

Organism: Digitaria exilis
Source: MapMan bin assignment (PLAZA 5.0)

Genes assigned to this bin (2):
- Dexi9A01G0001220
- Dexi9B01G0001130

Identifier: 20.2.2.1.6
Parent bin: Cytoskeleton organisation > microfilament network > actin polymerisation > Arp2/3 actin polymerization initiation complex
